Pathway: Sulfur relay system - Burkholderia stagnalis
KEGG pathway bstg04122
Organism: Burkholderia stagnalis (Prokaryotes > Bacteria > Betaproteobacteria > Burkholderia)
The steps and any description are KEGG's general ones. This genome's genes are matched to them by orthology.
Class: Genetic Information Processing > Folding, sorting and degradation

Ubiquitin and ubiquitin-like proteins (Ubls) are signalling messengers that control many cellular functions, such as cell proliferation, apoptosis, and DNA repair. It is suggested that Ub-protein modification evolved from prokaryotic sulfurtransfer systems. Molybdenum cofactor (Moco) and thiamin are sulfur-containing cofactors whose biosynthesis includes a key sulfur transfer step that uses unique sulfur carrier proteins, MoaD and ThiS. Ubiquitin, MoaD, and ThiS are all structurally related proteins whose C-termini are activated through adenylation by homologous E1-like enzymes. s2T biosynthesis may share similar chemistry with Moco and thiamin synthesis. In Saccharomyces cerevisiae, Urm1 and Uba4 function as part of a ubl protein conjugation system, though they have sequence homology to bacterial sulfur-transfer enzymes and the ability to function in sulfur transfer.

## Interactions and regulation (reference wiring, genes placed by orthology)
- WT74_09110 [iscS] group (WT74_09110 [iscS], WT74_11110 [iscS], WT74_22490 [iscS], WT74_28015 [iscS]) activates WT74_23715 [TST].
- WT74_09110 [iscS] group activates WT74_07235 [tusA].
- WT74_09015 [moaD]/WT74_09690 [moaD]/WT74_17945 [moaD] binds WT74_15135 [moeB].
- WT74_09015 [moaD]/WT74_09690 [moaD]/WT74_17945 [moaD] activates WT74_09010 [MOCS2B]/WT74_09685 [MOCS2B].
- WT74_09110 [iscS] group activates WT74_15135 [moeB].

## Genes
- WT74_09110: hypothetical protein [K04487; EC 2.8.1.7]
- WT74_11110: cysteine desulfurase [K04487; EC 2.8.1.7]
- WT74_22490: cysteine desulfurase [K04487; EC 2.8.1.7]
- WT74_28015: class V aminotransferase [K04487; EC 2.8.1.7]
- WT74_23715: 3-mercaptopyruvate sulfurtransferase [K01011; EC 2.8.1.1, 2.8.1.2]
- WT74_07235: response regulator SirA [K04085; EC 2.8.1.-]
- mnmA (WT74_03425): tRNA-specific 2-thiouridylase [K00566; EC 2.8.1.13]
- WT74_09010: molybdenum cofactor biosynthesis protein MoaE [K03635; EC 2.8.1.12]
- WT74_09685: molybdenum cofactor biosynthesis protein MoaE [K03635; EC 2.8.1.12]
- WT74_05580: cyclic pyranopterin phosphate synthase MoaA [K03639; EC 4.1.99.22]
- WT74_09005: cyclic pyranopterin phosphate synthase MoaA [K03639; EC 4.1.99.22]
- WT74_09015: molybdopterin synthase sulfur carrier subunit [K03636]
- WT74_09690: molybdopterin synthase sulfur carrier subunit [K03636]
- WT74_17945: thiamine biosynthesis protein ThiS [K03636]
- WT74_15135: molybdopterin biosynthesis protein MoeB [K21029; EC 2.7.7.80]
- moaC (WT74_14005): cyclic pyranopterin monophosphate synthase accessory protein [K03637; EC 4.6.1.17]
- WT74_05390: molybdenum cofactor biosynthesis protein MogA [K03831; EC 2.7.7.75]
- WT74_02030: thiamine biosynthesis protein ThiS [K03154]
